A KEGG organism pathway
Organism: Halyomorpha halys (brown marmorated stink bug) (Eukaryotes > Animals > Insects > other Insecta)
The steps and any description are KEGG's general ones. This genome's genes are matched to them by orthology.

[Interactions and regulation (reference wiring, genes placed by orthology)]
* Acetylcholine activates mAChR-B/mAChR-C.
* Dopamine activates Dop1R2/106692556 [DRD1].
* Calcitonin activates 106687673 [CALCRL].
* N-Acetylaspartylglutamate activates Nmdar1 group (Nmdar1, Nmdar2, 112210856 [GRIN1], 106692638 [GRIN3B]).
* 4-Aminobutanoate activates Rdl group (Rdl, 106683438 [GABRA], 106687350 [GABRA], 106683436 [GABRB]).
* Acetylcholine activates 106681631 [CHRNA5].
* Serotonin activates 5-HT2B/5-HT2A/5-HT7.
* L-Glutamate activates Nmdar1 group.
* L-Aspartate activates Nmdar1 group.
* L-Cysteate activates Nmdar1 group.
* L-Homocysteic acid activates Nmdar1 group.
* Gpa2/Gpb5 activates 106686122 [TSHR].
* Melatonin activates 106690530 [MTNR1A].
* Bombesin activates CCHa1-R/106691165 [BRS3].
* Porphyrin activates 106677964 [TSPO] group (106677964 [TSPO], 106677979 [TSPO], 106677982 [TSPO], 106677998 [TSPO]).
* Adenosine activates AdoR.
* 4-Aminobutanoate activates GABA-B-R3/GABA-B-R2/GABA-B-R1.
* Progesterone activates 106683534 [PGRMC1_2].
* Progesterone activates 106683534 [PGRMC1_2].

[Genes]
* 106686791: kininogen [K03898]
* mAChR-B (106691349): muscarinic acetylcholine receptor M3 [K04131]
* mAChR-C (106680792): muscarinic acetylcholine receptor [K04134]
* 106692556: dopamine receptor D1 [K04144]
* Dop1R2 (106681592): dopamine receptor D1-like [K04148]
* 5-HT2B (106682882): 5-hydroxytryptamine receptor 2 [K04157]
* 5-HT2A (106682883): 5-hydroxytryptamine receptor 2 [K04157]
* 5-HT7 (106684019): 5-hydroxytryptamine receptor 7 [K04163]
* CCHa1-R (106679763): bombesin receptor subtype-3 [K04170]
* 106691165: bombesin receptor subtype-3 [K04170]
* 106686894: cholecystokinin B receptor [K04195]
* 106687086: tachykinin receptor 3 [K04224]
* 106683099: arginine vasopressin receptor 1A [K04226]
* 106692961: hypocretin (orexin) receptor 1 [K04238]
* 106686122: lutropin-choriogonadotropic hormone receptor isoform X1 [K04249]
* AdoR (106689132): adenosine receptor A2a [K04266]
* 106688967: gonadotropin-releasing hormone receptor [K04280]
* 106690142: thyrotropin-releasing hormone receptor [K04282]
* 106690530: melatonin receptor type 1A [K04285]
* 106687816: relaxin family peptide receptor 2 [K04307]
* 106687673: calcitonin gene-related peptide type 1 receptor [K04577]
* 106680473: corticotropin releasing hormone receptor 1 [K04578]
* 106682506: corticotropin releasing hormone receptor 1 [K04578]
* Dh44-R2 (106684546): corticotropin releasing hormone receptor 1 [K04578]
* 106678004: parathyroid hormone receptor 1 [K04585]
* GABA-B-R3 (106684476): gamma-aminobutyric acid type B receptor [K04615]
* GABA-B-R2 (106688693): gamma-aminobutyric acid type B receptor [K04615]
* GABA-B-R1 (106690536): gamma-aminobutyric acid type B receptor [K04615]
* 106681631: nicotinic acetylcholine receptor alpha-5 [K04807]
* 106683438: gamma-aminobutyric acid receptor subunit alpha-6 isoform X1 [K05175]
* 106687350: gamma-aminobutyric acid receptor subunit alpha-6 [K05175]
* 106683436: gamma-aminobutyric acid receptor subunit beta [K05181]
* Rdl (106684406): gamma-aminobutyric acid receptor subunit beta [K05181]
* Nmdar1 (106689777): glutamate receptor ionotropic, NMDA 1 [K05208]
* 112210856: glutamate receptor ionotropic, NMDA 1-like [K05208]
* Nmdar2 (106678072): glutamate receptor ionotropic, NMDA 2B [K05210]
* 106692638: glutamate receptor ionotropic, NMDA 3B [K05214]
* 106688990: peptide YY [K05233]
* 106677964: translocator protein-like isoform X1 [K05770]
* 106677979: translocator protein [K05770]
* 106677982: translocator protein-like [K05770]
* 106677998: translocator protein [K05770]
* 106692632: cardioacceleratory peptide receptor [K08376]
* 106683534: membrane-associated progesterone receptor component [K17278]
* Gpa2 (106687348): glycoprotein hormone alpha-2 [K25483]
* Gpb5 (106686128): glycoprotein hormone beta-5 [K25484]

This pathway is Neuroactive ligand-receptor interaction - Halyomorpha halys (brown marmorated stink bug).
KEGG pathway hhal04080
Class: Environmental Information Processing > Signaling molecules and interaction
